One subsystem of EMBL GEMs Terriglobus saanensis SP1PR4, a genome-scale metabolic model of Terriglobus saanensis SP1PR4: 4 reactions and 1 gene.
The model file names no subsystems; reactions are grouped by the subsystem or pathway that their identifiers have in BiGG, VMH, KEGG or MetaCyc, so a group may be only a fragment of its pathway.

1. FAO10
   ATP + 9 CoA + 7 FAD + 8 H2O + 8 NAD+ + Octadecenoate (n-C18:1) => 9 Acetyl-CoA + AMP + 7 FADH2 + 8 H+ + 8 NADH + Diphosphate  (cytosol)

2. PLCD
   H2O + Phosphatidyl 1D myo inositol => 1,2-Diacyl-sn-glycerol (dihexadecanoyl, n-C16:0) + H+ + 1D-myo-Inositol 1-phosphate  (cytosol)
   Genes: WP_013566751.1

3. PLIPA1E180, EC 3.1.1.32
   H2O + Phosphatidylethanolamine (dioctadecanoyl, n-C18:0) => 2-Acyl-sn-glycero-3-phosphoethanolamine (n-C18:0) + H+ + Octadecanoate (n-C18:0)  (cytosol)

4. Fatty acid oxidation (octadecanoate)
   ATP + 9 CoA + 8 FAD + 8 H2O + 8 NAD+ + Octadecanoate (n-C18:0) => 9 Acetyl-CoA + AMP + 8 FADH2 + 8 H+ + 8 NADH + Diphosphate  (cytosol)

Subsystem: Fatty Acid Metabolism